FMN biosynthesis in Clostridium carboxidivorans P7

Class: Cofactor biosynthesis. Proteins placed by automatic annotation (unreviewed entries).

Sub-pathway: FMN from riboflavin (ATP route)
Step 1 of 1: riboflavin kinase (EC 2.7.1.26); FAD synthase (EC 2.7.7.2). Genes: CcarbDRAFT_1183 (C6PQW6)
  riboflavin + ATP = FMN + ADP + H(+) [RHEA:14357]
  FMN + ATP + H(+) = FAD + diphosphate [RHEA:17237]
